Glutathione metabolism in Lipingzhangella halophila

Class: Sulfur metabolism. Proteins placed by automatic annotation (unreviewed entries).

Member: glutathione gamma-glutamate hydrolase (EC 3.4.19.13); gamma-glutamyltransferase (EC 2.3.2.2). Genes: F4561_001874 (A0A7W7RFH1)
  glutathione + H2O = L-cysteinylglycine + L-glutamate [RHEA:28807]
  an S-substituted glutathione + H2O = an S-substituted L-cysteinylglycine + L-glutamate [RHEA:59468]
  an N-terminal (5-L-glutamyl)-[peptide] + an alpha-amino acid = 5-L-glutamyl amino acid + an N-terminal L-alpha-aminoacyl-[peptide] [RHEA:23904]
